Pathway: Ribosome biogenesis in eukaryotes - Augochlora pura
KEGG pathway apur03008
Organism: Augochlora pura (Eukaryotes > Animals > Insects > Hymenoptera)
The steps and any description are KEGG's general ones. This genome's genes are matched to them by orthology.
Only part of this genome's gene assignments is listed here.
Class: Genetic Information Processing > Translation

[Genes]
Ckiibeta (144474522): casein kinase II subunit beta [K03115]
Drosha (144474208): ribonuclease III [K03685; EC 3.1.26.3]
Non1 (144475895): nucleolar GTP-binding protein [K06943]
Nmd3 (144472261): 60S ribosomal export protein NMD3 [K07562]
Rat1 (144468922): 5'-3' exoribonuclease 2 [K12619; EC 3.1.13.-]
Hoip (144469879): U4/U6 small nuclear ribonucleoprotein SNU13 [K12845]
Nxt1 (144476386): NTF2-related export protein 1/2 [K14285]
Emb (144476547): exportin-1 [K14290]
144475671: U3 small nucleolar RNA-associated protein 15 [K14549]
L(2)05287 (144474542): NET1-associated nuclear protein 1 (U3 small nucleolar RNA-associated protein 17) [K14552]
144468770: U3 small nucleolar RNA-associated protein 21 [K14554]
Nop56 (144473421): nucleolar protein 56 [K14564]
Bka (144476225): U3 small nucleolar RNA-associated protein 24 [K14566]
Smid (144468902): ribosome biogenesis ATPase [K14571]
Sbds (144471479): ribosome maturation protein SDO1 [K14574]
144469741: ATPase family gene 2 protein homolog A [K14575]
Ak6 (144472408): adenylate kinase [K18532; EC 2.7.4.3]
